Protein glycosylation in Pedococcus cremeus

Class: Protein modification. Proteins placed by automatic annotation (unreviewed entries).

Other members. Genes: SAMN05216199_3915 (A0A1H9XK69)
